methylhalides biosynthesis (plants)

Organism: Zea mays Ky21
Source: MaizeGDB_E2P2_Ky21 E2P2 pathway table (computationally predicted pathway/genome database)

Reactions in order:
1. S-adenosyl-L-methionine + chloride => S-adenosyl-L-homocysteine + methyl chloride (EC 2.1.1.165; RXN-11267)
   no enzyme is linked to this step in the database
2. S-adenosyl-L-methionine + iodide => S-adenosyl-L-homocysteine + methyl iodide (EC 2.1.1.165; RXN-11241)
   enzyme: methyl halide transferase, encoded by Zm00031ab391260
3. S-adenosyl-L-methionine + bromide => S-adenosyl-L-homocysteine + methyl bromide (EC 2.1.1.165; RXN-11268)
   no enzyme is linked to this step in the database
   follows step 1

Genes (1): Zm00031ab391260

Identifier: PWY-6730
Synonyms: biogenesis of methylhalides (plants)
Pathway class: Other Biosynthesis
Evidence in the reference record: computational

Summary (from the reference record of this pathway):
In recent years the destruction of the ozone layer due to the action of halogen radicals and its negative effects on earth has occupied scientific and popular imagination. Methyl halides from biogenic emissions are the main transporters of halogen radicals from the atmosphere to stratosphere. Of the halides, methyl chloride is the most abundant and is released from specific fungi and plants and by the burning of biomass. methyl bromide, which was extensively used as a soil fumigant and is known to strongly deplete stratospheric ozone, has been prohibited in recent times, but is produced by some marine organisms. methyl iodide has lesser half life that methyl chloride and methyl bromide but is known to affect the formation of marine aerosol formation and cloud condensation nuclei [PMID 10508052]. The anthropogenic, marine and terrestrial biogenic sources of halides are known [PMID 11791711, 10508052], but the mechanisms of biosynthesis are poorly understood. The enzymes involved are halide ion methyltransferase (HMT) and halide/thiol methyltransferase (HTMT). Several flowering plant families are involved in the formation of methyl halides [PMID 2371563, 7721844].
